L-proline biosynthesis in Anaerosolibacter carboniphilus

Class: Amino-acid biosynthesis. Proteins placed by automatic annotation (unreviewed entries).

Sub-pathway: L-glutamate 5-semialdehyde from L-glutamate
Step 1 of 2: glutamate 5-kinase (EC 2.7.2.11). Genes: proB (HNQ80_002658, A0A841KSJ8)
  L-glutamate + ATP = L-glutamyl 5-phosphate + ADP [RHEA:14877]
Step 2 of 2: glutamate-5-semialdehyde dehydrogenase (EC 1.2.1.41). Genes: proA (HNQ80_002657, A0A841L2H3)
  L-glutamate 5-semialdehyde + phosphate + NADP(+) = L-glutamyl 5-phosphate + NADPH + H(+) [RHEA:19541]

Sub-pathway: L-proline from L-glutamate 5-semialdehyde
Step 1 of 1: pyrroline-5-carboxylate reductase (EC 1.5.1.2). Genes: proC (HNQ80_002659, A0A841KT11)
  L-proline + NADP(+) = (S)-1-pyrroline-5-carboxylate + NADPH + 2 H(+) [RHEA:14109]
  L-proline + NAD(+) = (S)-1-pyrroline-5-carboxylate + NADH + 2 H(+) [RHEA:14105]
